UDP-alpha-D-xylose biosynthesis in Aequorivita ciconiae

Class: Nucleotide-sugar biosynthesis. Proteins placed by automatic annotation (unreviewed entries).

Other members. Genes: EI546_10825 (A0A410G4N5)
